Tetrahydrobiopterin biosynthesis in Thelazia callipaeda

Class: Cofactor biosynthesis. Proteins placed by automatic annotation (unreviewed entries).

Other members. Genes: TCLT_LOCUS9780 (A0A0N5D9I0)
